Dafachronic acid biosynthesis in Ceratitis capitata

Class: Steroid hormone biosynthesis. Proteins placed by automatic annotation (unreviewed entries).

Member: cholesterol 7-desaturase (EC 1.14.19.21). Genes: KSHA (W8C0G1)
  cholesterol + NADPH + O2 + H(+) = 7-dehydrocholesterol + NADP(+) + 2 H2O [RHEA:45024]
  cholesterol + NADH + O2 + H(+) = 7-dehydrocholesterol + NAD(+) + 2 H2O [RHEA:51644]
